Amino acid metabolism > biosynthesis > aspartate family > aspartate-derived amino acids > lysine > hydroxy-tetrahydrodihydrodipicolinate synthase
Zostera marina, MapMan bin assignment (PLAZA 5.0)

Identifier: 4.1.2.2.3.1
Parent bin: Amino acid metabolism > biosynthesis > aspartate family > aspartate-derived amino acids > lysine

Genes assigned to this bin (1):
- Zosma04g16710
